L-leucine biosynthesis in Pichia inconspicua

Class: Amino-acid biosynthesis. Proteins placed by automatic annotation (unreviewed entries).

Sub-pathway: L-leucine from 3-methyl-2-oxobutanoate
Step 2 of 4: 3-isopropylmalate dehydratase (EC 4.2.1.33). Genes: CANINC_002875 (A0A4T0X0I2)
  (2R,3S)-3-isopropylmalate = (2S)-2-isopropylmalate [RHEA:32287]
Step 3 of 4: 3-isopropylmalate dehydrogenase (EC 1.1.1.85). Genes: CANINC_002699 (A0A4T0X0K0)
  (2R,3S)-3-isopropylmalate + NAD(+) = 4-methyl-2-oxopentanoate + CO2 + NADH [RHEA:32271]
